Organism: Caenorhabditis elegans

Inferred computationally, by protein orthology, from the curated human pathway; names of forms and residue numbers follow that pathway's proteins.

Steps, following the curated links (steps without a link are placed after those that make their inputs):

Reaction 1: ARSB hydrolyses C4S/C6S chains
Inputs: C4S/C6S chains + H2O
Outputs: SO4(2-) + Chondroitin chain
Takes place in: lysosomal lumen
Catalysed by: ARSB:Ca2+, N-acetylgalactosamine-4-sulfatase activity (EC 3.1.6.12)
Where:
  C4S/C6S chains = any of C4S chain, C6S chain
  C4S chain = beta-D-GalNAc-(1->4)-beta-D-GlcA-(1->3)-beta-D-GalNAc4S-(1->4)-beta-D-GlcA-(1->3)-beta-D-Gal-(1->3)-beta-D-Gal-(1->4)-beta-D-Xyl(3-)
  C6S chain = beta-D-GalNAc-(1->4)-beta-D-GlcA-(1->3)-beta-D-GalNAc6S-(1->4)-beta-D-GlcA-(1->3)-beta-D-Gal-(1->3)-beta-D-Gal-(1->4)-beta-D-Xyl(3-)
  SO4(2-) = sulfate
  Chondroitin chain = beta-D-GalNAc-(1->4)-beta-D-GlcA-(1->3)-beta-D-GalNAc-(1->4)-beta-D-GlcA-(1->3)-beta-D-Gal-(1->3)-beta-D-Gal-(1->4)-beta-D-Xyl(2-)
  ARSB:Ca2+ = complex of Ca2+, sul-3 {L-3-oxoalanine (Ser) at 91}
PMID: 12888274, 738706, 9521684, 7628016
Leads to: step 3

Reaction 2: ARSB hydrolyses DS
Inputs: ChEBI:63519 chain + H2O
Outputs: ChEBI:63517 chain + SO4(2-)
Takes place in: lysosomal lumen
Catalysed by: ARSB:Ca2+, N-acetylgalactosamine-4-sulfatase activity (EC 3.1.6.12)
Where:
  ChEBI:63519 chain = beta-D-GalNAc4S-(1->4)-beta-D-IdoA2S-(1->3)-beta-D-GalNAc4S-(1->4)-beta-D-GlcA-(1->3)-beta-D-Gal-(1->3)-beta-D-Gal-(1->4)-beta-D-Xyl(4-)
  ChEBI:63517 chain = beta-D-GalNAc-(1->4)-beta-D-IdoA2S-(1->3)-beta-D-GalNAc4S-(1->4)-beta-D-GlcA-(1->3)-beta-D-Gal-(1->3)-beta-D-Gal-(1->4)-beta-D-Xyl(4-)
PMID: 12888274, 738706, 9521684, 7628016
Leads to: step 3

Reaction 3: HYAL1-4 hydrolyze chondroitin chains
Inputs: H2O + Chondroitin chains
Outputs: CS/HS precursor
Takes place in: lysosomal lumen
Catalysed by: chhy-1, hyalurononglucosaminidase activity (EC 3.2.1.35)
Where:
  Chondroitin chains = any of C4S chain, C6S chain, ChEBI:74393 chain, Chondroitin chain
  ChEBI:74393 chain = beta-D-GalNAc-(1->4)-beta-D-GlcA-(1->3)-beta-D-GalNAc4,6S2-(1->4)-beta-D-GlcA-(1->3)-beta-D-Gal-(1->3)-beta-D-Gal-(1->4)-beta-D-Xyl(4-)
  CS/HS precursor = beta-D-GlcpA-(1->3)-beta-D-Galp-(1->3)-beta-D-Galp-(1->4)-beta-D-Xylp(1-)
PMID: 19889881, 9223416, 16104017, 10339581

Reaction 4: GUSB tetramer hydrolyses CS/HS precursor
Inputs: CS/HS precursor + H2O
Outputs: linker chain(2) + GlcA
Takes place in: lysosomal lumen
Catalysed by: GUSB tetramer, beta-glucuronidase activity (EC 3.2.1.31)
Negative regulators: L-Asp
Where:
  linker chain(2) = (2S,3R,4S,5R,6R)-2-((2R,3S,4S,5R,6S)-3,5-Dihydroxy-2-(hydroxymethyl)-6-((3R,4R,5R,6R)-4,5,6-trihydroxyoxan-3-yl)oxyoxan-4-yl)oxy-6-(hydroxymethyl)oxane-3,4,5-triol
  GlcA = D-glucuronic acid
  GUSB tetramer = complex of 4 GUSB (Y105E8B.9)
  L-Asp = L-aspartate(1-)
PMID: 3468507, 11568288, 19224584
Follows, from another pathway: NAGLU hydrolyses heparan chain(2)
Leads to: step 5

Reaction 5: GLB1 hydrolyses linker chain(2)
Inputs: 2 H2O + linker chain(2)
Outputs: D-xylose + 2 alpha-D-galactose
Takes place in: lysosomal lumen
Catalysed by: BGAL, beta-galactosidase activity (EC 3.2.1.23)
Where:
  D-xylose = aldehydo-D-xylose
  BGAL = any of GLB1 dimer, bgal-1
  GLB1 dimer = complex of 2 Homologues of GLB1
  Homologues of GLB1 = any of bgal-2, bgal-1
PMID: 5822067, 1907800, 1928092

Reaction 6: HEXA cleaves the terminal GalNAc from DS
Inputs: H2O + ChEBI:63516 chain
Outputs: GalNAc + IdoA-GalNAc(4S)-GlcA-Gal-Gal-Xyl
Takes place in: lysosomal lumen
Catalysed by: bHEXA, beta-N-acetylhexosaminidase activity (EC 3.2.1.52)
Where:
  ChEBI:63516 chain = beta-D-GalNAc-(1->4)-beta-D-IdoA-(1->3)-beta-D-GalNAc4S-(1->4)-beta-D-GlcA-(1->3)-beta-D-Gal-(1->3)-beta-D-Gal-(1->4)-beta-D-Xyl(3-)
  GalNAc = N-acetyl-D-galactosamine
  IdoA-GalNAc(4S)-GlcA-Gal-Gal-Xyl = beta-D-IdopA-(1->3)-beta-D-GalpNAc4S-(1->4)-beta-D-GlcpA-(1->3)-beta-D-Galp-(1->3)-beta-D-Galp-(1->4)-beta-D-Xylp
  bHEXA = complex of HEXA dimer, HEXB dimer
  HEXA dimer = complex of 2 Mature HEXA
  Mature HEXA = complex of hex-1 {L-cystine (cross-link) at 58}, hex-1 {L-cystine (cross-link) at 104}
  HEXB dimer = complex of 2 Mature HEXB
  Mature HEXB = complex of hex-1 {L-cystine (cross-link) at 137, L-cystine (cross-link) at 309}, hex-1 {L-cystine (cross-link) at 93}, hex-1 {L-cystine (cross-link) at 360}
PMID: 2971395

Reaction 7: HEXB cleaves the terminal GalNAc from DS
Inputs: H2O + ChEBI:63516 chain
Outputs: GalNAc + IdoA-GalNAc(4S)-GlcA-Gal-Gal-Xyl
Takes place in: lysosomal lumen
Catalysed by: bHEXB, beta-N-acetylhexosaminidase activity (EC 3.2.1.52)
Where:
  bHEXB = complex of 2 HEXB dimer
PMID: 2971395

Participating genes (6): Y105E8B.9, bgal-1, bgal-2, chhy-1, hex-1, sul-3

Name of the pathway: CS/DS degradation
Reactome R-CEL-2024101; GO: proteoglycan catabolic process (GO:0030167)

Parent pathway: Chondroitin sulfate/dermatan sulfate metabolism

PMID: 15647514